Homologous recombination - Dichomitus squalens
KEGG pathway dsq03440
Organism: Dichomitus squalens (Eukaryotes > Fungi > Basidiomycetes > Agaricomycetes)
The steps and any description are KEGG's general ones. This genome's genes are matched to them by orthology.
Class: Genetic Information Processing > Replication and repair

## Interactions and regulation (reference wiring, genes placed by orthology)
DICSQDRAFT_83114 [RAD50] binds DICSQDRAFT_108503 [MRE11].

## Genes
DICSQDRAFT_83114: hypothetical protein [K10866; EC 3.6.-.-]
DICSQDRAFT_108503: DNA repair exonuclease [K10865]
DICSQDRAFT_178565: hypothetical protein [K04728; EC 2.7.11.1]
DICSQDRAFT_142816: hypothetical protein [K08775]
DICSQDRAFT_50197: replication factor-a protein [K07466]
DICSQDRAFT_97422: replication protein A subunit RPA32 [K10739]
DICSQDRAFT_149850: replication factor A protein 3 [K10740]
DICSQDRAFT_64844: recombination protein Rad52 [K10873]
DICSQDRAFT_64813: Rad52/22 double-strand break repair protein [K10873]
DICSQDRAFT_181745: P-loop containing nucleoside triphosphate hydrolase protein [K10870]
DICSQDRAFT_109935: P-loop containing nucleoside triphosphate hydrolase protein [K10871]
DICSQDRAFT_142566: hypothetical protein [K10879]
DICSQDRAFT_77710: DNA repair protein, SNF2 family [K10875; EC 5.6.2.-]
DICSQDRAFT_106351: hypothetical protein [K10877; EC 5.6.2.-]
DICSQDRAFT_81194: hypothetical protein [K02327; EC 2.7.7.7]
DICSQDRAFT_165382: hypothetical protein [K02328]
DICSQDRAFT_155357: hypothetical protein [K03504]
DICSQDRAFT_67867: hypothetical protein [K03505]
DICSQDRAFT_99294: prokaryotic type I DNA topoisomerase [K03165; EC 5.6.2.1]
